Organism: Donghicola tyrosinivorans. Proteins placed by automatic annotation (unreviewed entries).

Member: D-alanine--D-alanine ligase (EC 6.3.2.4). Genes: ddl (CLV74_101154, A0A2T0X593)
  2 D-alanine + ATP = D-alanyl-D-alanine + ADP + phosphate + H(+) [RHEA:11224]
Member: UDP-N-acetylmuramate dehydrogenase (EC 1.3.1.98). Genes: murB (CLV74_101153, A0A2T0X4Z7)
  UDP-N-acetyl-alpha-D-muramate + NADP(+) = UDP-N-acetyl-3-O-(1-carboxyvinyl)-alpha-D-glucosamine + NADPH + H(+) [RHEA:12248]
Member: glutamate racemase (EC 5.1.1.3). Genes: murI (CLV74_101286, A0A2T0X5D4)
  L-glutamate = D-glutamate [RHEA:12813]
Member: UDP-N-acetylmuramoyl-L-alanine--D-glutamate ligase (EC 6.3.2.9). Genes: murD (CLV74_104223, A0A2T0WWX3)
  UDP-N-acetyl-alpha-D-muramoyl-L-alanine + D-glutamate + ATP = UDP-N-acetyl-alpha-D-muramoyl-L-alanyl-D-glutamate + ADP + phosphate + H(+) [RHEA:16429]
Member: UDP-N-acetylglucosamine 1-carboxyvinyltransferase (EC 2.5.1.7). Genes: murA (CLV74_102448, A0A2T0X0R8)
  phosphoenolpyruvate + UDP-N-acetyl-alpha-D-glucosamine = UDP-N-acetyl-3-O-(1-carboxyvinyl)-alpha-D-glucosamine + phosphate [RHEA:18681]
Member: UDP-N-acetylmuramate--L-alanine ligase (EC 6.3.2.8). Genes: murC (CLV74_101151, A0A2T0X511)
  UDP-N-acetyl-alpha-D-muramate + L-alanine + ATP = UDP-N-acetyl-alpha-D-muramoyl-L-alanine + ADP + phosphate + H(+) [RHEA:23372]
Member: UDP-N-acetylmuramoyl-L-alanyl-D-glutamate--2,6-diaminopimelate ligase (EC 6.3.2.13). Genes: murE (CLV74_104220, A0A2T0WWY4)
  UDP-N-acetyl-alpha-D-muramoyl-L-alanyl-D-glutamate + meso-2,6-diaminopimelate + ATP = UDP-N-acetyl-alpha-D-muramoyl-L-alanyl-gamma-D-glutamyl-meso-2,6-diaminopimelate + ADP + phosphate + H(+) [RHEA:23676]
Member: peptidoglycan glycosyltransferase (EC 2.4.99.28). Genes: CLV74_11230 (A0A2T0WI46), mrdB (CLV74_10372, A0A2T0WXS0), mtgA (CLV74_103248, A0A2T0WY89), CLV74_101237 (A0A2T0X561)
  [GlcNAc-(1->4)-Mur2Ac(oyl-L-Ala-gamma-D-Glu-L-Lys-D-Ala-D-Ala)](n)-di-trans,octa-cis-undecaprenyl diphosphate + beta-D-GlcNAc-(1->4)-Mur2Ac(oyl-L-Ala-gamma-D-Glu-L-Lys-D-Ala-D-Ala)-di-trans,octa-cis-undecaprenyl diphosphate = [GlcNAc-(1->4)-Mur2Ac(oyl-L-Ala-gamma-D-Glu-L-Lys-D-Ala-D-Ala)](n+1)-di-trans,octa-cis-undecaprenyl diphosphate + di-trans,octa-cis-undecaprenyl diphosphate + H(+) [RHEA:23708]
Member: UDP-N-acetylmuramoyl-tripeptide--D-alanyl-D-alanine ligase (EC 6.3.2.10). Genes: murF (CLV74_104221, A0A2T0WWX4)
  D-alanyl-D-alanine + UDP-N-acetyl-alpha-D-muramoyl-L-alanyl-gamma-D-glutamyl-meso-2,6-diaminopimelate + ATP = UDP-N-acetyl-alpha-D-muramoyl-L-alanyl-gamma-D-glutamyl-meso-2,6-diaminopimeloyl-D-alanyl-D-alanine + ADP + phosphate + H(+) [RHEA:28374]
Member: phospho-N-acetylmuramoyl-pentapeptide-transferase (EC 2.7.8.13). Genes: mraY (CLV74_104222, A0A2T0WWZ1)
  UDP-N-acetyl-alpha-D-muramoyl-L-alanyl-gamma-D-glutamyl-meso-2,6-diaminopimeloyl-D-alanyl-D-alanine + di-trans,octa-cis-undecaprenyl phosphate = di-trans,octa-cis-undecaprenyl diphospho-N-acetyl-alpha-D-muramoyl-L-alanyl-D-glutamyl-meso-2,6-diaminopimeloyl-D-alanyl-D-alanine + UMP [RHEA:28386]
Member: undecaprenyldiphospho-muramoylpentapeptide beta-N-acetylglucosaminyltransferase (EC 2.4.1.227). Genes: murG (CLV74_101150, A0A2T0X510)
  di-trans,octa-cis-undecaprenyl diphospho-N-acetyl-alpha-D-muramoyl-L-alanyl-D-glutamyl-meso-2,6-diaminopimeloyl-D-alanyl-D-alanine + UDP-N-acetyl-alpha-D-glucosamine = di-trans,octa-cis-undecaprenyl diphospho-[N-acetyl-alpha-D-glucosaminyl-(1->4)]-N-acetyl-alpha-D-muramoyl-L-alanyl-D-glutamyl-meso-2,6-diaminopimeloyl-D-alanyl-D-alanine + UDP + H(+) [RHEA:31227]
Other members. Genes: CLV74_12422 (A0A2T0WCM9), CLV74_12328 (A0A2T0WCT0), CLV74_12324 (A0A2T0WCX8), CLV74_12441 (A0A2T0WD40), CLV74_107111 (A0A2T0WPZ9), CLV74_10529 (A0A2T0WTP6), CLV74_103337 (A0A2T0WYH4), CLV74_103368 (A0A2T0WYK8), CLV74_103333 (A0A2T0WYR6), murJ (CLV74_102251, A0A2T0X062), CLV74_101478 (A0A2T0X5V5)

Pathway: peptidoglycan biosynthesis (cell wall biogenesis) in Donghicola tyrosinivorans.
